Novobiocin biosynthesis - Corynebacterium marinum
KEGG pathway cmq00401
Organism: Corynebacterium marinum (Prokaryotes > Bacteria > Actinomycetota > Corynebacterium)
Genes are placed on KEGG's reference pathway by orthology. The organism may not use every step.
Class: Metabolism > Biosynthesis of other secondary metabolites

## Reactions
L-Tyrosine <=> 3-(4-Hydroxyphenyl)pyruvate. L-Tyrosine + 2-Oxoglutarate <=> 3-(4-Hydroxyphenyl)pyruvate + L-Glutamate (R00734, EC 2.6.1.9). Catalysed by histidinol-phosphate aminotransferase: hisC (B840_08105), pat (B840_00880).
Prephenate => 3-(4-Hydroxyphenyl)pyruvate. Prephenate + NAD+ <=> 3-(4-Hydroxyphenyl)pyruvate + CO2 + NADH + H+ (R01728, EC 1.3.1.12). Catalysed by prephenate dehydrogenase: B840_00910.
